One subsystem of EMBL GEMs Anaerotignum neopropionicum DSM 3847, a genome-scale metabolic model of Anaerotignum neopropionicum DSM 3847: 4 reactions and 4 genes.
The model file names no subsystems; reactions are grouped by the subsystem or pathway that their identifiers have in BiGG, VMH, KEGG or MetaCyc, so a group may be only a fragment of its pathway.

reaction | equation | compartment | EC | gene rule | PMID
Carboxyspermidine dehydrogenase | L-Aspartate 4-semialdehyde + H+ + Nicotinamide adenine dinucleotide phosphate - reduced + Putrescine → H2O + Nicotinamide adenine dinucleotide phosphate + Carboxyspermidine | cytosol | 1.5.1.43 | WP_066087218.1 | -
Carboxynorspermidine decarboxylase | H+ + Carboxyspermidine → CO2 + Spermidine | cytosol | 4.1.1.96 | WP_066087221.1 | -
Pyridoxal-5-phosphate synthase | Glyceraldehyde 3-phosphate + L-Glutamine + Alpha-D-Ribose 5-phosphate → L-Glutamate + H+ + 3 H2O + Phosphate + Pyridoxal 5'-phosphate | cytosol | - | - | -
Ornithine transacetylase | N2-Acetyl-L-ornithine + L-Glutamate ⇌ N-Acetyl-L-glutamate + Ornithine | cytosol | 2.3.1.35 | WP_066083612.1 or WP_066086915.1 | -

Subsystem: Amino Acid Metabolism